EMBL GEMs Deinococcus deserti VCD115: Amino acids and related molecules
Organism: Deinococcus deserti VCD115
8 reactions and 7 genes.
The model file names no subsystems; reactions are grouped by the subsystem or pathway that their identifiers have in BiGG, VMH, KEGG or MetaCyc, so a group may be only a fragment of its pathway.

1. Arginase (ARGN_1), EC 3.5.3.1
   L-Arginine + H2O -> Urea + L Ornithine  (cytosol)
   Genes: WP_012692237.1

2. Ornithine carbamoyltransferase (OCBT_1), EC 2.1.3.3
   Carbamoyl phosphate + L Ornithine <-> L-Citrulline + H+ + Phosphate  (cytosol)
   Genes: WP_012692686.1

3. Ornithine transaminase (ORNTA_1), EC 2.6.1.13
   2-Oxoglutarate + L Ornithine -> L-Glutamate + L-Glutamate 5-semialdehyde  (cytosol)
   Genes: WP_012695280.1

4. Ornithine transacetylase (ORNTAC_1), EC 2.3.1.35
   N2-Acetyl-L-ornithine + L-Glutamate <-> N-Acetyl-L-glutamate + L Ornithine  (cytosol)
   Genes: WP_012693025.1

5. D alanyl aminopeptidase (DAAOP), EC 3.4.13.22
   D-Alanyl-D-alanine + H2O -> 2 D-Alanine  (extracellular space)
   Genes: WP_012693247.1

6. Imidazole glycerol 3 phosphate synthase (IG3PS_1), EC 2.4.2.-, 4.1.3.-, 4.3.2.
   L-Glutamine + 5-[(5-phospho-1-deoxyribulos-1-ylamino)methylideneamino]-1-(5-phosphoribosyl)imidazole-4-carboxamide -> 5-Amino-1-(5-Phospho-D-ribosyl)imidazole-4-carboxamide + D-erythro-1-(Imidazol-4-yl)glycerol 3-phosphate + L-Glutamate + 2 H+  (cytosol)
   Genes: WP_041227567.1

7. Methylmalonate semialdehyde dehydrogenase  acylating (MMSDHir)
   CoA + NAD+ + S Methylmalonate semialdehyde -> CO2 + NADH + Propanoyl-CoA  (cytosol)

8. Phosphoribosyl AMP cyclohydrolase (PRAMPC_1), EC 3.5.4.19
   H+ + H2O + 1-(5-Phosphoribosyl)-AMP -> 1-(5-Phosphoribosyl)-5-[(5-phosphoribosylamino)methylideneamino]imidazole-4-carboxamide  (cytosol)
   Genes: WP_041227568.1